# Tmem14c
Organism: Mus musculus (translated from human by orthology)
Identifier: Q9CQN6
Protein name: Transmembrane protein 14C

Regulation collected from pathway and interaction resources:
1. Ar (Androgen receptor) regulates transcription of Tmem14c [HTRIdb; PMID 20610535]